One subsystem of EMBL GEMs Flaviramulus basaltis DSM 18180, a genome-scale metabolic model of Flaviramulus basaltis DSM 18180: 5 reactions and 5 genes.
The model file names no subsystems; reactions are grouped by the subsystem or pathway that their identifiers have in BiGG, VMH, KEGG or MetaCyc, so a group may be only a fragment of its pathway.

1. 4 Hydroxyphenylpyruvateoxygen oxidoreductase, EC 1.13.11.27
   3-(4-Hydroxyphenyl)pyruvate + O2 -> CO2 + Homogentisate  (cytosol)
   Genes: WP_072400977.1

2. Homogentisateoxygen 1 2 oxidoreductase  decyclizing, EC 1.13.11.5
   O2 + Homogentisate -> H+ + 4 Maleylacetoacetate  (cytosol)
   Genes: WP_072400220.1

3. Maleylacetoacetate isomerase, EC 5.2.1.2
   4 Maleylacetoacetate -> 4 Fumarylacetoacetate  (cytosol)

4. Fumarylacetoacetase, EC 3.7.1.2
   H2O + 4 Fumarylacetoacetate -> Acetoacetate + Fumarate + H+  (cytosol)
   Genes: WP_072403324.1

5. 2-hydroxyhepta-2,4-diene-1,7-dioate isomerase
   2-Hydroxyhepta-2-4-dienedioate <-> 2-Oxohept-3-ene-1,7-dioate  (cytosol)
   Genes: WP_072401402.1 or WP_072402993.1

Genes: WP_072400977.1, WP_072403324.1, WP_072400220.1, WP_072401402.1, WP_072402993.1

Subsystem: Tyrosine metabolism